Organism: Trichinella murrelli. Proteins placed by automatic annotation (unreviewed entries).

Sub-pathway: alpha-D-mannose 1-phosphate from D-fructose 6-phosphate
Step 1 of 2: mannose-6-phosphate isomerase (EC 5.3.1.8). Genes: Mpi (T05_8019, A0A0V0TXC7)
  D-mannose 6-phosphate = D-fructose 6-phosphate [RHEA:12356]
Step 2 of 2: phosphomannomutase (EC 5.4.2.8). Genes: F52B11.2 (T05_5075, A0A0V0TS43)
  alpha-D-mannose 1-phosphate = D-mannose 6-phosphate [RHEA:11140]

Not placed at a step:
Other members. Genes: gmppb (T05_8932, A0A0V0TXX4)

Pathway: GDP-alpha-D-mannose biosynthesis (nucleotide-sugar biosynthesis) in Trichinella murrelli.
